MapMan bin: DNA damage response > homologous recombination repair (HR) > Smc5-Smc6 complex > NSE5-NSE6 subcomplex
Species: Glycine max
Database: MapMan bin assignment (PLAZA 5.0)
Identifier: 14.3.6.3
Parent bin: DNA damage response > homologous recombination repair (HR) > Smc5-Smc6 complex
Child terms with annotated genes: DNA damage response > homologous recombination repair (HR) > Smc5-Smc6 complex > NSE5-NSE6 subcomplex > component NSE5 (2); DNA damage response > homologous recombination repair (HR) > Smc5-Smc6 complex > NSE5-NSE6 subcomplex > component NSE6/SNI1 (2)

DNA damage response > homologous recombination repair (HR) > Smc5-Smc6 complex > NSE5-NSE6 subcomplex > component NSE5 (2):
- LOC100800997 (uncharacterized LOC100800997)
- LOC100804513 (uncharacterized LOC100804513)

DNA damage response > homologous recombination repair (HR) > Smc5-Smc6 complex > NSE5-NSE6 subcomplex > component NSE6/SNI1 (2):
- LOC100799607 (negative regulator of systemic acquired resistance SNI1)
- LOC732620 (SNI1)
